A KEGG organism pathway
Organism: Streptomyces actuosus (Prokaryotes > Bacteria > Actinomycetota > Streptomyces)
Genes are placed on KEGG's reference pathway by orthology. The organism may not use every step.
Only part of this genome's gene assignments is listed here.

[Reaction sequence 1 (genes listed for only part of it)]
1) Palmitoyl-CoA => trans-Hexadec-2-enoyl-CoA. Palmitoyl-CoA + FAD <=> trans-Hexadec-2-enoyl-CoA + FADH2 (R01279, EC 1.3.8.7, 1.3.8.8). Catalysed by acyl-CoA dehydrogenase: DMT42_07505, DMT42_29490; long-chain-acyl-CoA dehydrogenase: DMT42_14610.
2) trans-Hexadec-2-enoyl-CoA <=> (S)-3-Hydroxyhexadecanoyl-CoA. (S)-3-Hydroxyhexadecanoyl-CoA <=> trans-Hexadec-2-enoyl-CoA + H2O (R04738, EC 4.2.1.17). Catalysed by enoyl-CoA hydratase: DMT42_27145; 3-hydroxyacyl-CoA dehydrogenase / enoyl-CoA hydratase / 3-hydroxybutyryl-CoA epimerase: DMT42_32335.
3) (S)-3-Hydroxyhexadecanoyl-CoA <=> 3-Oxopalmitoyl-CoA. (S)-3-Hydroxyhexadecanoyl-CoA + NAD+ <=> 3-Oxopalmitoyl-CoA + NADH + H+ (R04737, EC 1.1.1.35). Catalysed by 3-hydroxyacyl-CoA dehydrogenase / enoyl-CoA hydratase / 3-hydroxybutyryl-CoA epimerase: DMT42_32335.
4) 3-Oxopalmitoyl-CoA <=> Tetradecanoyl-CoA + Acetyl-CoA. Tetradecanoyl-CoA + Acetyl-CoA <=> CoA + 3-Oxopalmitoyl-CoA (R03991, EC 2.3.1.16). Catalysed by acetyl-CoA acyltransferase: DMT42_05555, DMT42_29630.
5) Tetradecanoyl-CoA => trans-Tetradec-2-enoyl-CoA. Tetradecanoyl-CoA + FAD <=> trans-Tetradec-2-enoyl-CoA + FADH2 (R03990, EC 1.3.8.7, 1.3.8.8). Catalysed by acyl-CoA dehydrogenase: DMT42_07505, DMT42_29490; long-chain-acyl-CoA dehydrogenase: DMT42_14610.
6) trans-Tetradec-2-enoyl-CoA <=> (S)-3-Hydroxytetradecanoyl-CoA. (S)-3-Hydroxytetradecanoyl-CoA <=> trans-Tetradec-2-enoyl-CoA + H2O (R04740, EC 4.2.1.17). Catalysed by enoyl-CoA hydratase: DMT42_27145; 3-hydroxyacyl-CoA dehydrogenase / enoyl-CoA hydratase / 3-hydroxybutyryl-CoA epimerase: DMT42_32335.
7) (S)-3-Hydroxytetradecanoyl-CoA <=> 3-Oxotetradecanoyl-CoA. (S)-3-Hydroxytetradecanoyl-CoA + NAD+ <=> 3-Oxotetradecanoyl-CoA + NADH (R04739, EC 1.1.1.35). Catalysed by 3-hydroxyacyl-CoA dehydrogenase / enoyl-CoA hydratase / 3-hydroxybutyryl-CoA epimerase: DMT42_32335.
8) 3-Oxotetradecanoyl-CoA <=> Lauroyl-CoA + Acetyl-CoA. Lauroyl-CoA + Acetyl-CoA <=> CoA + 3-Oxotetradecanoyl-CoA (R03858, EC 2.3.1.16). Catalysed by acetyl-CoA acyltransferase: DMT42_05555, DMT42_29630.
9) Lauroyl-CoA => 2-trans-Dodecenoyl-CoA. Lauroyl-CoA + FAD <=> 2-trans-Dodecenoyl-CoA + FADH2 (R03857, EC 1.3.8.7, 1.3.8.8). Catalysed by acyl-CoA dehydrogenase: DMT42_07505, DMT42_29490; long-chain-acyl-CoA dehydrogenase: DMT42_14610.
10) 2-trans-Dodecenoyl-CoA <=> (S)-3-Hydroxydodecanoyl-CoA. (S)-3-Hydroxydodecanoyl-CoA <=> 2-trans-Dodecenoyl-CoA + H2O (R04170, EC 4.2.1.17). Catalysed by enoyl-CoA hydratase: DMT42_27145; 3-hydroxyacyl-CoA dehydrogenase / enoyl-CoA hydratase / 3-hydroxybutyryl-CoA epimerase: DMT42_32335.
11) (S)-3-Hydroxydodecanoyl-CoA <=> 3-Oxododecanoyl-CoA. (S)-3-Hydroxydodecanoyl-CoA + NAD+ <=> 3-Oxododecanoyl-CoA + NADH + H+ (R04741, EC 1.1.1.35). Catalysed by 3-hydroxyacyl-CoA dehydrogenase / enoyl-CoA hydratase / 3-hydroxybutyryl-CoA epimerase: DMT42_32335.
12) 3-Oxododecanoyl-CoA <=> Decanoyl-CoA + Acetyl-CoA. Decanoyl-CoA + Acetyl-CoA <=> CoA + 3-Oxododecanoyl-CoA (R04742, EC 2.3.1.16). Catalysed by acetyl-CoA acyltransferase: DMT42_05555, DMT42_29630.
13) Decanoyl-CoA => trans-Dec-2-enoyl-CoA. Decanoyl-CoA + FAD <=> trans-Dec-2-enoyl-CoA + FADH2 (R04754, EC 1.3.8.7, 1.3.8.8). Catalysed by acyl-CoA dehydrogenase: DMT42_07505, DMT42_29490; long-chain-acyl-CoA dehydrogenase: DMT42_14610.
14) trans-Dec-2-enoyl-CoA <=> (S)-Hydroxydecanoyl-CoA. (S)-Hydroxydecanoyl-CoA <=> trans-Dec-2-enoyl-CoA + H2O (R04744, EC 4.2.1.17). Catalysed by enoyl-CoA hydratase: DMT42_27145; 3-hydroxyacyl-CoA dehydrogenase / enoyl-CoA hydratase / 3-hydroxybutyryl-CoA epimerase: DMT42_32335.
15) (S)-Hydroxydecanoyl-CoA <=> 3-Oxodecanoyl-CoA. Reaction R04743.
16) 3-Oxodecanoyl-CoA <=> Octanoyl-CoA + Acetyl-CoA. Octanoyl-CoA + Acetyl-CoA <=> CoA + 3-Oxodecanoyl-CoA (R03778, EC 2.3.1.16). Catalysed by acetyl-CoA acyltransferase: DMT42_05555, DMT42_29630.
17) Octanoyl-CoA => trans-Oct-2-enoyl-CoA. Octanoyl-CoA + FAD <=> trans-Oct-2-enoyl-CoA + FADH2 (R03777, EC 1.3.8.7, 1.3.8.8). Catalysed by acyl-CoA dehydrogenase: DMT42_07505, DMT42_29490; long-chain-acyl-CoA dehydrogenase: DMT42_14610.
18) trans-Oct-2-enoyl-CoA <=> (S)-3-Hydroxyoctanoyl-CoA. (S)-3-Hydroxyoctanoyl-CoA <=> trans-Oct-2-enoyl-CoA + H2O (R04746, EC 4.2.1.17). Catalysed by enoyl-CoA hydratase: DMT42_27145; 3-hydroxyacyl-CoA dehydrogenase / enoyl-CoA hydratase / 3-hydroxybutyryl-CoA epimerase: DMT42_32335.
19) (S)-3-Hydroxyoctanoyl-CoA <=> 3-Oxooctanoyl-CoA. (S)-3-Hydroxyoctanoyl-CoA + NAD+ <=> 3-Oxooctanoyl-CoA + NADH + H+ (R04745, EC 1.1.1.35). Catalysed by 3-hydroxyacyl-CoA dehydrogenase / enoyl-CoA hydratase / 3-hydroxybutyryl-CoA epimerase: DMT42_32335.
20) 3-Oxooctanoyl-CoA <=> Hexanoyl-CoA + Acetyl-CoA. Hexanoyl-CoA + Acetyl-CoA <=> CoA + 3-Oxooctanoyl-CoA (R04747, EC 2.3.1.16). Catalysed by acetyl-CoA acyltransferase: DMT42_05555, DMT42_29630.
21) Hexanoyl-CoA => trans-Hex-2-enoyl-CoA. Hexanoyl-CoA + FAD <=> trans-Hex-2-enoyl-CoA + FADH2 (R04751, EC 1.3.8.7, 1.3.8.8). Catalysed by acyl-CoA dehydrogenase: DMT42_07505, DMT42_29490; long-chain-acyl-CoA dehydrogenase: DMT42_14610.
22) trans-Hex-2-enoyl-CoA <=> (S)-Hydroxyhexanoyl-CoA. (S)-Hydroxyhexanoyl-CoA <=> trans-Hex-2-enoyl-CoA + H2O (R04749, EC 4.2.1.17). Catalysed by enoyl-CoA hydratase: DMT42_27145; 3-hydroxyacyl-CoA dehydrogenase / enoyl-CoA hydratase / 3-hydroxybutyryl-CoA epimerase: DMT42_32335.
23) (S)-Hydroxyhexanoyl-CoA <=> 3-Oxohexanoyl-CoA. (S)-Hydroxyhexanoyl-CoA + NAD+ <=> 3-Oxohexanoyl-CoA + NADH + H+ (R04748, EC 1.1.1.35). Catalysed by 3-hydroxyacyl-CoA dehydrogenase / enoyl-CoA hydratase / 3-hydroxybutyryl-CoA epimerase: DMT42_32335.
24) 3-Oxohexanoyl-CoA <=> Butanoyl-CoA + Acetyl-CoA. Acetyl-CoA + Butanoyl-CoA <=> CoA + 3-Oxohexanoyl-CoA (R01177, EC 2.3.1.16, 2.3.1.9). Catalysed by acetyl-CoA C-acetyltransferase: DMT42_16170, DMT42_26780, DMT42_32330; acetyl-CoA acyltransferase: DMT42_05555, DMT42_29630.
25) Butanoyl-CoA => Crotonoyl-CoA. Butanoyl-CoA + FAD <=> FADH2 + Crotonoyl-CoA (R01175, EC 1.3.8.7). Catalysed by acyl-CoA dehydrogenase: DMT42_07505, DMT42_29490.
26) Crotonoyl-CoA <=> (S)-3-Hydroxybutanoyl-CoA. (S)-3-Hydroxybutanoyl-CoA <=> Crotonoyl-CoA + H2O (R03026, EC 4.2.1.17). Catalysed by enoyl-CoA hydratase: DMT42_27145; 3-hydroxyacyl-CoA dehydrogenase / enoyl-CoA hydratase / 3-hydroxybutyryl-CoA epimerase: DMT42_32335.
27) (S)-3-Hydroxybutanoyl-CoA <=> Acetoacetyl-CoA. (S)-3-Hydroxybutanoyl-CoA + NAD+ <=> Acetoacetyl-CoA + NADH + H+ (R01975, EC 1.1.1.35). Catalysed by 3-hydroxyacyl-CoA dehydrogenase / enoyl-CoA hydratase / 3-hydroxybutyryl-CoA epimerase: DMT42_32335.
28) Acetoacetyl-CoA <=> Acetyl-CoA. 2 Acetyl-CoA <=> CoA + Acetoacetyl-CoA (R00238, EC 2.3.1.16, 2.3.1.9). Catalysed by acetyl-CoA C-acetyltransferase: DMT42_16170, DMT42_26780, DMT42_32330; acetyl-CoA acyltransferase: DMT42_05555, DMT42_29630.

[Further reactions]
  Hexadecanoic acid <=> Palmitoyl-CoA. ATP + Hexadecanoic acid + CoA <=> AMP + Palmitoyl-CoA + Diphosphate (R01280, EC 6.2.1.3). Catalysed by long-chain-fatty-acid---CoA ligase: DMT42_02090, DMT42_02605, DMT42_03170, DMT42_07520, DMT42_10670, DMT42_13150, DMT42_22620, DMT42_31600, DMT42_32745.
  (S)-3-Hydroxybutanoyl-CoA <=> (R)-3-Hydroxybutanoyl-CoA (R03276, EC 5.1.2.3). Catalysed by 3-hydroxyacyl-CoA dehydrogenase / enoyl-CoA hydratase / 3-hydroxybutyryl-CoA epimerase: DMT42_32335.
  Glutaryl-CoA => Crotonoyl-CoA. Glutaryl-CoA + FAD <=> FADH2 + Crotonoyl-CoA + CO2 (R02487, EC 1.3.8.6). Catalysed by glutaryl-CoA dehydrogenase: DMT42_07875.
  Primary alcohol <=> Aldehyde. Primary alcohol + NAD+ <=> Aldehyde + NADH + H+ (R00623, EC 1.1.1.1). Catalysed by S-(hydroxymethyl)glutathione dehydrogenase / alcohol dehydrogenase: DMT42_07610.
  Aldehyde <=> Fatty acid. Aldehyde + NAD+ + H2O <=> Fatty acid + NADH + H+ (R00631, EC 1.2.1.3). Catalysed by aldehyde dehydrogenase (NAD+): DMT42_02990, DMT42_07615, DMT42_21690, DMT42_24460.
  Fatty acid => alpha-Hydroxy fatty acid. [Reduced NADPH---hemoprotein reductase] + Fatty acid + Oxygen <=> alpha-Hydroxy fatty acid + [Oxidized NADPH---hemoprotein reductase] + H2O (R04121, EC 1.14.14.1). Catalysed by cytochrome P450 / NADPH-cytochrome P450 reductase: DMT42_34680.
  Oxidized rubredoxin => Reduced rubredoxin. 2 Reduced rubredoxin + NAD+ + H+ <=> 2 Oxidized rubredoxin + NADH (R02000, EC 1.18.1.3). Catalysed by 3-phenylpropionate/trans-cinnamate dioxygenase ferredoxin reductase component: DMT42_10530, DMT42_12710.

This pathway is Fatty acid degradation - Streptomyces actuosus.
KEGG pathway sact00071
Class: Metabolism > Lipid metabolism

[Modules complete in this genome]
  beta-Oxidation, acyl-CoA synthesis (M00086)
  beta-Oxidation (M00087)
